L-histidine degradation into L-glutamate in Falsiroseomonas bella

Class: Amino-acid degradation. Proteins placed by automatic annotation (unreviewed entries).

Sub-pathway: N-formimidoyl-L-glutamate from L-histidine
Step 1 of 3: histidine ammonia-lyase (EC 4.3.1.3). Genes: hutH (DFH01_12015, A0A317FFI2)
  L-histidine = trans-urocanate + NH4(+) [RHEA:21232]
Step 2 of 3: urocanate hydratase (EC 4.2.1.49). Genes: hutU (DFH01_12020, A0A317FIY8)
  4-imidazolone-5-propanoate = trans-urocanate + H2O [RHEA:13101]
Step 3 of 3: imidazolonepropionase (EC 3.5.2.7). Genes: hutI (DFH01_12005, A0A317FEL8)
  4-imidazolone-5-propanoate + H2O = N-formimidoyl-L-glutamate [RHEA:23660]
